H1-4
Organism: Rattus norvegicus (translated from human by orthology)
Identifier: P15865
Protein name: Histone H1.4

Regulation collected from pathway and interaction resources:
Cdk2 acts on H1-4 [HPRD, PhosphoSite, iPTMnet, phosphoELM; PMID 16377619, 21852232, 24358021, 24601643, 24873882]
Cdk1 (Cyclin-dependent kinase 1) acts on H1-4 [HPRD, PhosphoSite, iPTMnet, phosphoELM; PMID 18847512, 26209608, 34237461]
A6HJQ8 acts on H1-4 [PhosphoPoint, SPIKE; PMID 14743216, 17145710]
Cdk9 (Cyclin-dependent kinase 9) inhibits H1-4 [PhosphoSite, SIGNOR, Sparser; PMID 33238524, 28539972]
Kdm4a activates H1-4 [HINT, SPIKE; PMID 30156264, 19144645]
Aurkb (Aurora kinase B) activates H1-4 [RLIMS-P, SIGNOR, iPTMnet; PMID 21511733]
Signalling regulators without a cited paper, each activates H1-4: Crebbp, Ep300 [Wang]
Signalling regulators without a cited paper, each acts on H1-4: Prkaca [HPRD, PhosphoSite, iPTMnet, phosphoELM]
Esr1 regulates transcription of H1-4 [HTRIdb; PMID 18414489]
Foxp3 regulates transcription of H1-4 [HTRIdb; PMID 20554955]
Phosphorylation at Thr18 by Cdk1 [HPRD, PhosphoSite, phosphoELM]; Cdk2 [HPRD, PhosphoSite, phosphoELM]
Phosphorylation at Ser36 by Prkaca [HPRD, PhosphoSite, phosphoELM]; A0A0G2K8L3 [HPRD, PhosphoSite, phosphoELM]
Phosphorylation at Ser55 by A0A0G2K8L3 [PhosphoSite]
Phosphorylation at Thr146 by Prkdc [PhosphoSite, RLIMS-P, SIGNOR, Sparser; PMID 22249259]; Cdk2 [PhosphoSite]
Phosphorylation at Ser187 by Cdk9 [PhosphoSite, SIGNOR, Sparser; PMID 28539972]
Binding partners, no direction known: A0JPM8 [HINT, HPRD, Lit-BM-17; PMID 16127177, 22514736, 19144645]; Nck1 [DOMINO, SPIKE; PMID 17474147]